A KEGG organism pathway
Organism: Metallosphaera cuprina (Prokaryotes > Archaea > Thermoproteota > Metallosphaera)
Derived from the reference map by orthology, which does not show that the pathway is active here.

## Reactions
- L-Tyrosine <=> 3-(4-Hydroxyphenyl)pyruvate. L-Tyrosine + 2-Oxoglutarate <=> 3-(4-Hydroxyphenyl)pyruvate + L-Glutamate (R00734, EC 2.6.1.1, 2.6.1.9). Catalysed by aspartate aminotransferase: Mcup_0544; histidinol-phosphate aminotransferase: Mcup_0342.
- 4-Hydroxyphenylacetate => 3,4-Dihydroxyphenylacetate. 4-Hydroxyphenylacetate + Oxygen + NADH + H+ <=> 3,4-Dihydroxyphenylacetate + NAD+ + H2O (R02698, EC 1.14.14.9). Catalysed by 4-hydroxyphenylacetate 3-monooxygenase: Mcup_1186, Mcup_0455.
- 3-Hydroxyphenylacetate => 3,4-Dihydroxyphenylacetate. 3-Hydroxyphenylacetate + Oxygen + NADH + H+ <=> 3,4-Dihydroxyphenylacetate + NAD+ + H2O (R03299, EC 1.14.14.9). Catalysed by 4-hydroxyphenylacetate 3-monooxygenase: Mcup_1186, Mcup_0455.

Name of this pathway: Tyrosine metabolism - Metallosphaera cuprina
KEGG pathway mcn00350
Class: Metabolism > Amino acid metabolism
